Organism: Pseudidiomarina marina. Proteins placed by automatic annotation (unreviewed entries).

Member: thymidylate synthase (EC 2.1.1.45). Genes: thyA (CWI76_06030, A0A432YFL0)
  dUMP + (6R)-5,10-methylene-5,6,7,8-tetrahydrofolate = 7,8-dihydrofolate + dTMP [RHEA:12104]

Pathway: dTTP biosynthesis (pyrimidine metabolism) in Pseudidiomarina marina.
